Organism: Chrysochromulina tobinii. Proteins placed by automatic annotation (unreviewed entries).

Member: 2-methoxy-6-polyprenyl-1,4-benzoquinol methylase (EC 2.1.1.201). Genes: Ctob_000415 (A0A0M0JD26)
  a 2-methoxy-6-(all-trans-polyprenyl)benzene-1,4-diol + S-adenosyl-L-methionine = a 5-methoxy-2-methyl-3-(all-trans-polyprenyl)benzene-1,4-diol + S-adenosyl-L-homocysteine + H(+) [RHEA:28286]
Member: 4-hydroxy-3-methoxy-5-polyprenylbenzoate decarboxylase (EC 4.1.1.130). Genes: Ctob_011910 (A0A0M0KBR3)
  a 4-hydroxy-3-methoxy-5-(all-trans-polyprenyl)benzoate + H(+) = a 2-methoxy-6-(all-trans-polyprenyl)phenol + CO2 [RHEA:81179]
Other members. Genes: Ctob_009144 (A0A0M0K3K7)

Pathway: ubiquinone biosynthesis (cofactor biosynthesis) in Chrysochromulina tobinii.
